Glycine, serine and threonine metabolism - Streptomyces hawaiiensis
KEGG pathway shaw00260
Organism: Streptomyces hawaiiensis (Prokaryotes > Bacteria > Actinomycetota > Streptomyces)
Projected from a reference pathway through KEGG orthologs, so not all of it need apply to this organism.
Only part of this genome's gene assignments is listed here.
Class: Metabolism > Amino acid metabolism

Serine is derived from 3-phospho-D-glycerate, an intermediate of glycolysis, and glycine is derived from serine. Threonine is an essential amino acid, which animals cannot synthesize. In bacteria and plants, threonine is derived from aspartate.

Ectoine biosynthesis, aspartate => ectoine (module M00033, complete in this genome)
Step 1: L-Aspartate => 4-Phospho-L-aspartate. ATP + L-Aspartate <=> ADP + 4-Phospho-L-aspartate (R00480, EC 2.7.2.4). Catalysed by aspartate kinase: CEB94_22150.
Step 2: 4-Phospho-L-aspartate => L-Aspartate 4-semialdehyde. Reaction R02291.
Step 3: L-Aspartate 4-semialdehyde => L-2,4-Diaminobutanoate. Reaction R06977.
Step 4: L-2,4-Diaminobutanoate => N(gamma)-Acetyldiaminobutyrate. L-2,4-Diaminobutanoate + Acetyl-CoA <=> N(gamma)-Acetyldiaminobutyrate + CoA (R06978, EC 2.3.1.178). Catalysed by L-2,4-diaminobutyric acid acetyltransferase: ectA (CEB94_09860).
Step 5: N(gamma)-Acetyldiaminobutyrate => Ectoine. N(gamma)-Acetyldiaminobutyrate <=> H2O + Ectoine (R06979, EC 4.2.1.108). Catalysed by L-ectoine synthase: ectC (CEB94_09870).

Glycine cleavage system (module M00621, complete in this genome)
Step 1: Glycine + Lipoylprotein <=> [Protein]-S8-aminomethyldihydrolipoyllysine + CO2 (R03425, EC 1.4.4.2). Catalysed by glycine cleavage system P protein (glycine dehydrogenase): gcvP (CEB94_07140).
Step 2: [Protein]-S8-aminomethyldihydrolipoyllysine + Tetrahydrofolate <=> Dihydrolipoylprotein + 5,10-Methylenetetrahydrofolate + Ammonia (R04125, EC 2.1.2.10). Catalysed by glycine cleavage system T protein (aminomethyltransferase): gcvT (CEB94_28580).
Step 3: Dihydrolipoylprotein => Lipoylprotein. Dihydrolipoylprotein + NAD+ <=> Lipoylprotein + NADH + H+ (R03815, EC 1.8.1.4). Catalysed by dihydrolipoyl dehydrogenase: lpdA (CEB94_11820).
Step 4: From the substrate of step 2: Glycine + Tetrahydrofolate => Ammonia + 5,10-Methylenetetrahydrofolate. Glycine + Tetrahydrofolate + NAD+ <=> 5,10-Methylenetetrahydrofolate + Ammonia + CO2 + NADH + H+ (R01221, EC 1.4.1.27). Catalysed by glycine cleavage system P protein (glycine dehydrogenase): gcvP; dihydrolipoyl dehydrogenase: lpdA; glycine cleavage system T protein (aminomethyltransferase): gcvT; glycine cleavage system H protein: gcvH (CEB94_28575).

Betaine degradation, bacteria, betaine => pyruvate (module M00975, partly present)
Step 1: Betaine => N,N-Dimethylglycine. Reaction R13016.
Step 2: N,N-Dimethylglycine => Sarcosine. Reaction R01564 or R01565 or R13028.
Step 3: Sarcosine => Glycine. Sarcosine + H2O + Oxygen <=> Glycine + Formaldehyde + Hydrogen peroxide (R00610, EC 1.5.3.1). Catalysed by sarcosine oxidase: CEB94_03310, CEB94_38680; sarcosine oxidase, subunit delta: CEB94_05985; sarcosine oxidase, subunit gamma: CEB94_05975. Alternatively: Sarcosine + Tetrahydrofolate + Oxygen <=> Glycine + 5,10-Methylenetetrahydrofolate + Hydrogen peroxide (R12967, EC 1.5.3.24). Catalysed by sarcosine oxidase, subunit delta: CEB94_05985; sarcosine oxidase, subunit gamma: CEB94_05975.
Step 4: Glycine <=> L-Serine. 5,10-Methylenetetrahydrofolate + Glycine + H2O <=> Tetrahydrofolate + L-Serine (R00945, EC 2.1.2.1). Catalysed by glycine hydroxymethyltransferase: CEB94_25425, CEB94_28570.
Step 5: L-Serine => Pyruvate. L-Serine <=> Pyruvate + Ammonia (R00220, EC 4.3.1.17, 4.3.1.19). Catalysed by L-serine dehydratase: CEB94_28565; threonine dehydratase: CEB94_02840.

Serine biosynthesis, glycerate-3P => serine (module M00020, partly present)
Step 1: 3-Phospho-D-glycerate <=> 3-Phosphonooxypyruvate. 3-Phospho-D-glycerate + NAD+ <=> 3-Phosphonooxypyruvate + NADH + H+ (R01513, EC 1.1.1.95). Catalysed by D-3-phosphoglycerate dehydrogenase / 2-oxoglutarate reductase: CEB94_14255, CEB94_28820.
Step 2: 3-Phosphonooxypyruvate <=> O-Phospho-L-serine. Reaction R04173.
Step 3: O-Phospho-L-serine => L-Serine. O-Phospho-L-serine + H2O <=> L-Serine + Orthophosphate (R00582, EC 3.1.3.3). Catalysed by phosphoserine phosphatase: serB (CEB94_09550).

Further reactions
* O-Phospho-L-homoserine => L-Threonine. O-Phospho-L-homoserine + H2O <=> L-Threonine + Orthophosphate (R01466, EC 4.2.3.1). Catalysed by threonine synthase: CEB94_18495.
* L-2,4-Diaminobutanoate => 1,3-Diaminopropane. L-2,4-Diaminobutanoate <=> 1,3-Diaminopropane + CO2 (R07650, EC 4.1.1.86). Catalysed by L-2,4-diaminobutyrate decarboxylase: CEB94_15255.
* Ectoine => 5-Hydroxyectoine. Ectoine + 2-Oxoglutarate + Oxygen <=> 5-Hydroxyectoine + Succinate + CO2 (R08050, EC 1.14.11.55). Catalysed by ectoine hydroxylase: thpD (CEB94_09875).
* L-Threonine <=> Glycine. L-Threonine <=> Glycine + Acetaldehyde (R00751, EC 4.1.2.48). Catalysed by threonine aldolase: CEB94_05620.
* Aminoacetone => Methylglyoxal. Aminoacetone + H2O + Oxygen <=> Methylglyoxal + Ammonia + Hydrogen peroxide (R02529, EC 1.4.3.4). Catalysed by monoamine oxidase: CEB94_05210.
* Glycine <=> L-Allothreonine. L-Allothreonine <=> Glycine + Acetaldehyde (R06171, EC 4.1.2.48). Catalysed by threonine aldolase: CEB94_05620.
* L-Threonine => 2-Oxobutanoate. L-Threonine <=> 2-Oxobutanoate + Ammonia (R00996, EC 4.3.1.19). Catalysed by threonine dehydratase: CEB94_02840.
* L-Serine => Phosphatidylserine. CDP-diacylglycerol + L-Serine <=> CMP + Phosphatidylserine (R01800, EC 2.7.8.8). Catalysed by CDP-diacylglycerol---serine O-phosphatidyltransferase: pssA (CEB94_34090).
* L-Serine => L-Tryptophan. L-Serine + Indoleglycerol phosphate <=> L-Tryptophan + D-Glyceraldehyde 3-phosphate + H2O (R02722, EC 4.2.1.20). Catalysed by tryptophan synthase beta chain: trpB (CEB94_11050).
* D-Glycerate => 2-Phospho-D-glycerate. D-Glycerate + ATP <=> 2-Phospho-D-glycerate + ADP (R08572, EC 2.7.1.165). Catalysed by glycerate 2-kinase: CEB94_11620.

Modules complete in this genome
* Ectoine biosynthesis, aspartate => ectoine (M00033)
* Glycine cleavage system (M00621)
